# Amino acid metabolism > biosynthesis > shikimate family > tryptophan > anthranilate synthase heterodimer > subunit beta

Organism: Tripterygium wilfordii
Source: MapMan bin assignment (PLAZA 5.0)

Genes assigned to this bin (2):
- TWI74G1079
- TWI56G0668

Identifier: 4.1.5.3.1.2
Parent bin: Amino acid metabolism > biosynthesis > shikimate family > tryptophan > anthranilate synthase heterodimer
